Organism: Pteropus vampyrus. Proteins placed by automatic annotation (unreviewed entries).

Sub-pathway: (R)-lactate from methylglyoxal
Step 1 of 2: lactoylglutathione lyase (EC 4.4.1.5). Genes: GLO1 (A0A6P3PSK0)
  (R)-S-lactoylglutathione = methylglyoxal + glutathione [RHEA:19069]

Pathway: methylglyoxal degradation (secondary metabolite metabolism) in Pteropus vampyrus.
